S-adenosyl-L-methionine biosynthesis in Luteibacter yeojuensis

Class: Amino-acid biosynthesis. Proteins placed by automatic annotation (unreviewed entries).

Sub-pathway: S-adenosyl-L-methionine from L-methionine
Step 1 of 1: methionine adenosyltransferase (EC 2.5.1.6). Genes: metK (VI08_00095, A0A0F3L1B6), metK (HBF32_10925, A0A7X5QV55)
  L-methionine + ATP + H2O = S-adenosyl-L-methionine + phosphate + diphosphate [RHEA:21080]
